Phosphatidylethanolamine biosynthesis in Melghirimyces profundicolus

Class: Phospholipid metabolism. Proteins placed by automatic annotation (unreviewed entries).

Sub-pathway: phosphatidylethanolamine from CDP-diacylglycerol
Step 2 of 2: phosphatidylserine decarboxylase (EC 4.1.1.65). Genes: psd (C8P63_11718, A0A2T6BQA3)
  a 1,2-diacyl-sn-glycero-3-phospho-L-serine + H(+) = a 1,2-diacyl-sn-glycero-3-phosphoethanolamine + CO2 [RHEA:20828]
